Pathway: Glycerolipid metabolism - Paroceanicella profunda
KEGG pathway ppru00561
Organism: Paroceanicella profunda (Prokaryotes > Bacteria > Alphaproteobacteria > Paroceanicella)
Projected from a reference pathway through KEGG orthologs, so not all of it need apply to this organism.
Class: Metabolism > Lipid metabolism

## Reactions
- 1-Acyl-sn-glycerol 3-phosphate => Phosphatidate. Phosphatidate + CoA <=> 1-Acyl-sn-glycerol 3-phosphate + Acyl-CoA (R02241, EC 2.3.1.51). Catalysed by 1-acyl-sn-glycerol-3-phosphate acyltransferase: FDP22_10465, FDP22_11085.
- 1-Acylglycerol => Glycerol. 1-Acylglycerol + H2O <=> Glycerol + Fatty acid (R01351, EC 3.1.1.23). Catalysed by acylglycerol lipase: FDP22_04405.
- Glycerol => sn-Glycerol 3-phosphate. ATP + Glycerol <=> ADP + sn-Glycerol 3-phosphate (R00847, EC 2.7.1.30). Catalysed by glycerol kinase: glpK (FDP22_04025), glpK (FDP22_19500).
- Acyl phosphate + sn-Glycerol 3-phosphate => 1-Acyl-sn-glycerol 3-phosphate. Acyl phosphate + sn-Glycerol 3-phosphate <=> 1-Acyl-sn-glycerol 3-phosphate + Orthophosphate (R12241, EC 2.3.1.275). Catalysed by acyl phosphate:glycerol-3-phosphate acyltransferase: plsY (FDP22_01825).
- D-Glyceraldehyde <=> D-Glycerate. D-Glyceraldehyde + NAD+ + H2O <=> D-Glycerate + NADH + H+ (R01752, EC 1.2.1.3). Catalysed by aldehyde dehydrogenase (NAD+): FDP22_05300, FDP22_20650.
- D-Glycerate => 2-Phospho-D-glycerate. D-Glycerate + ATP <=> 2-Phospho-D-glycerate + ADP (R08572, EC 2.7.1.165). Catalysed by glycerate 2-kinase: FDP22_11415.
- Acyl-[acyl-carrier protein] => Acyl phosphate. Acyl-[acyl-carrier protein] + Orthophosphate <=> Acyl phosphate + Acyl-carrier protein (R12240, EC 2.3.1.274). Catalysed by phosphate acyltransferase: plsX (FDP22_17225).
